# Histidine metabolism - Streptomyces rectiverticillatus
KEGG pathway srk00340
Organism: Streptomyces rectiverticillatus (Prokaryotes > Bacteria > Actinomycetota > Streptomyces)
The steps and any description are KEGG's general ones. This genome's genes are matched to them by orthology.
Class: Metabolism > Amino acid metabolism

[Histidine biosynthesis, PRPP => histidine (module M00026, complete in this genome)]
(1) 5-Phospho-alpha-D-ribose 1-diphosphate <=> 1-(5-Phospho-D-ribosyl)-ATP. 1-(5-Phospho-D-ribosyl)-ATP + Diphosphate <=> ATP + 5-Phospho-alpha-D-ribose 1-diphosphate (R01071, EC 2.4.2.17). Catalysed by ATP phosphoribosyltransferase: FGW37_05730.
(2) 1-(5-Phospho-D-ribosyl)-ATP => Phosphoribosyl-AMP. 1-(5-Phospho-D-ribosyl)-ATP + H2O <=> Phosphoribosyl-AMP + Diphosphate (R04035, EC 3.6.1.31). Catalysed by phosphoribosyl-ATP pyrophosphohydrolase: FGW37_05725.
(3) Phosphoribosyl-AMP => 5-(5-Phospho-D-ribosylaminoformimino)-1-(5-phosphoribosyl)-imidazole-4-carboxamide. Phosphoribosyl-AMP + H2O <=> 5-(5-Phospho-D-ribosylaminoformimino)-1-(5-phosphoribosyl)-imidazole-4-carboxamide (R04037, EC 3.5.4.19). Catalysed by phosphoribosyl-AMP cyclohydrolase: hisI (FGW37_08540).
(4) 5-(5-Phospho-D-ribosylaminoformimino)-1-(5-phosphoribosyl)-imidazole-4-carboxamide <=> N-(5'-Phospho-D-1'-ribulosylformimino)-5-amino-1-(5''-phospho-D-ribosyl)-4-imidazolecarboxamide (R04640, EC 5.3.1.16). Catalysed by phosphoribosyl isomerase A: priA (FGW37_08570).
(5) N-(5'-Phospho-D-1'-ribulosylformimino)-5-amino-1-(5''-phospho-D-ribosyl)-4-imidazolecarboxamide => D-erythro-1-(Imidazol-4-yl)glycerol 3-phosphate. N-(5'-Phospho-D-1'-ribulosylformimino)-5-amino-1-(5''-phospho-D-ribosyl)-4-imidazolecarboxamide + L-Glutamine <=> D-erythro-1-(Imidazol-4-yl)glycerol 3-phosphate + 1-(5'-Phosphoribosyl)-5-amino-4-imidazolecarboxamide + L-Glutamate (R04558, EC 4.3.2.10). Catalysed by imidazole glycerol-phosphate synthase subunit HisF: hisF (FGW37_08560); imidazole glycerol-phosphate synthase subunit HisH: hisH (FGW37_08575).
(6) D-erythro-1-(Imidazol-4-yl)glycerol 3-phosphate => 3-(Imidazol-4-yl)-2-oxopropyl phosphate. D-erythro-1-(Imidazol-4-yl)glycerol 3-phosphate <=> 3-(Imidazol-4-yl)-2-oxopropyl phosphate + H2O (R03457, EC 4.2.1.19). Catalysed by imidazoleglycerol-phosphate dehydratase: hisB (FGW37_08580).
(7) 3-(Imidazol-4-yl)-2-oxopropyl phosphate <=> L-Histidinol phosphate. L-Histidinol phosphate + 2-Oxoglutarate <=> 3-(Imidazol-4-yl)-2-oxopropyl phosphate + L-Glutamate (R03243, EC 2.6.1.9). Catalysed by histidinol-phosphate aminotransferase: FGW37_07895, FGW37_08585, hisC (FGW37_16885).
(8) L-Histidinol phosphate => L-Histidinol. L-Histidinol phosphate + H2O <=> L-Histidinol + Orthophosphate (R03013, EC 3.1.3.15). Catalysed by histidinol-phosphatase: hisN (FGW37_21815).
(9) L-Histidinol => L-Histidinal. L-Histidinol + NAD+ <=> L-Histidinal + NADH + H+ (R03012, EC 1.1.1.23). Catalysed by histidinol dehydrogenase: hisD (FGW37_08590).
(10) L-Histidinal => L-Histidine. L-Histidinal + H2O + NAD+ <=> L-Histidine + NADH + H+ (R01163, EC 1.1.1.23). Catalysed by histidinol dehydrogenase: hisD.

[Ergothioneine biosynthesis, bacteria, histidine => ergothioneine (module M01062, partly present)]
(1) L-Glutamate + L-Cysteine => gamma-L-Glutamyl-L-cysteine. ATP + L-Glutamate + L-Cysteine <=> ADP + Orthophosphate + gamma-L-Glutamyl-L-cysteine (R00894, EC 6.3.2.2). Catalysed by glutamate---cysteine ligase: egtA (FGW37_27945).
(2) New starting compound: L-Histidine => Hercynine. L-Histidine + 3 S-Adenosyl-L-methionine + H+ <=> Hercynine + 3 S-Adenosyl-L-homocysteine (R01169, EC 2.1.1.44). Catalysed by L-histidine Nalpha-methyltransferase: egtD (FGW37_27930), FGW37_32380.
(3) gamma-L-Glutamyl-L-cysteine + Hercynine => gamma-L-Glutamyl-S-(hercyn-2-yl)-L-cysteine S-oxide. Hercynine + gamma-L-Glutamyl-L-cysteine + Oxygen <=> gamma-L-Glutamyl-S-(hercyn-2-yl)-L-cysteine S-oxide + H2O (R11013, EC 1.14.99.50). Catalysed by gamma-glutamyl hercynylcysteine S-oxide synthase: FGW37_27940.
(4) gamma-L-Glutamyl-S-(hercyn-2-yl)-L-cysteine S-oxide => S-(Hercyn-2-yl)-L-cysteine S-oxide. gamma-L-Glutamyl-S-(hercyn-2-yl)-L-cysteine S-oxide + H2O <=> S-(Hercyn-2-yl)-L-cysteine S-oxide + L-Glutamate (R11021, EC 3.5.1.118). Catalysed by gamma-glutamyl hercynylcysteine S-oxide hydrolase: egtC (FGW37_27935).
(5) S-(Hercyn-2-yl)-L-cysteine S-oxide => Ergothioneine. Reaction R11023. No gene is listed for this step.

[Histidine degradation, histidine => N-formiminoglutamate => glutamate (module M00045, partly present)]
(1) L-Histidine => Urocanate. L-Histidine <=> Urocanate + Ammonia (R01168, EC 4.3.1.3). Catalysed by histidine ammonia-lyase: hutH (FGW37_20655).
(2) Urocanate => 4-Imidazolone-5-propanoate. 4-Imidazolone-5-propanoate <=> Urocanate + H2O (R02914, EC 4.2.1.49). Catalysed by urocanate hydratase: FGW37_12780.
(3) 4-Imidazolone-5-propanoate => N-Formimino-L-glutamate. 4-Imidazolone-5-propanoate + H2O <=> N-Formimino-L-glutamate (R02288, EC 3.5.2.7). Catalysed by imidazolonepropionase: FGW37_12795.
(4) N-Formimino-L-glutamate => N-Formyl-L-glutamate. Reaction R02286. No gene is listed for this step.
(5) N-Formyl-L-glutamate => L-Glutamate. Reaction R00525. No gene is listed for this step.

[Further reactions]
Imidazole-4-acetaldehyde => Imidazole-4-acetate. Imidazole-4-acetaldehyde + NAD+ + H2O <=> Imidazole-4-acetate + NADH + H+ (R04065, EC 1.2.1.3). Catalysed by aldehyde dehydrogenase (NAD+): FGW37_06985, FGW37_09895, FGW37_18260, FGW37_20510, FGW37_32815.

[Compounds on the reference map, across all species]
L-Glutamate; 2-Oxoglutarate; L-Aspartate; 5-Phospho-alpha-D-ribose 1-diphosphate; L-Histidine; Carnosine; Histamine; N-Formimino-L-glutamate; Urocanate; L-Histidinol; N-Formyl-L-aspartate; N-Formyl-L-glutamate; L-Histidinol phosphate; N(pi)-Methyl-L-histidine; beta-Alanyl-N(pi)-methyl-L-histidine; 3-(Imidazol-4-yl)-2-oxopropyl phosphate; L-Histidinal; 1-(5-Phospho-D-ribosyl)-ATP; Phosphoribosyl-AMP; Imidazole-4-acetate; Imidazol-5-yl-pyruvate; N-Formimino-L-aspartate; 4-Imidazolone-5-propanoate; 1-(5-Phosphoribosyl)imidazole-4-acetate; D-erythro-1-(Imidazol-4-yl)glycerol 3-phosphate; 1-(5'-Phosphoribosyl)-5-amino-4-imidazolecarboxamide; 5-(5-Phospho-D-ribosylaminoformimino)-1-(5-phosphoribosyl)-imidazole-4-carboxamide; N-(5'-Phospho-D-1'-ribulosylformimino)-5-amino-1-(5''-phospho-D-ribosyl)-4-imidazolecarboxamide; N-Methylhistamine; Imidazole-4-acetaldehyde; (1-Ribosylimidazole)-4-acetate; 4-Imidazolone-5-acetate; 4-(beta-Acetylaminoethyl)imidazole; Hydantoin-5-propionate; Imidazole lactate; Ergothioneine; Thiourocanic acid; 4-Oxoglutaramate; Hercynine; Methylimidazole acetaldehyde; Methylimidazoleacetic acid; N-Carbamyl-L-glutamate; Isoglutamine; Formylisoglutamine; Dihydrourocanate; S-(Hercyn-2-yl)-L-cysteine S-oxide; gamma-L-Glutamyl-S-(hercyn-2-yl)-L-cysteine S-oxide

[Modules complete in this genome]
Histidine biosynthesis, PRPP => histidine (M00026)

[Related pathways]
Pentose phosphate pathway; Purine metabolism; Alanine, aspartate and glutamate metabolism
